Novobiocin biosynthesis - Pandoraea pnomenusa RB38
KEGG pathway ppno00401
Organism: Pandoraea pnomenusa RB38 (Prokaryotes > Bacteria > Betaproteobacteria > Pandoraea)
Derived from the reference map by orthology, which does not show that the pathway is active here.
Class: Metabolism > Biosynthesis of other secondary metabolites

## Reactions
- L-Tyrosine <=> 3-(4-Hydroxyphenyl)pyruvate. L-Tyrosine + 2-Oxoglutarate <=> 3-(4-Hydroxyphenyl)pyruvate + L-Glutamate (R00734, EC 2.6.1.57, 2.6.1.9). Catalysed by histidinol-phosphate aminotransferase: DA70_06685, DA70_18245; aromatic-amino-acid transaminase: DA70_07350, DA70_12940, DA70_17785.
- Prephenate => 3-(4-Hydroxyphenyl)pyruvate. Prephenate + NAD+ <=> 3-(4-Hydroxyphenyl)pyruvate + CO2 + NADH + H+ (R01728, EC 1.3.1.12). Catalysed by prephenate dehydrogenase: DA70_10225.
